MapMan bin: Cellular respiration > glycolysis > cytosolic glycolysis > phosphofructokinase activities
Species: Trifolium pratense
Database: MapMan bin assignment (PLAZA 5.0)
Identifier: 2.1.1.1
Parent bin: Cellular respiration > glycolysis > cytosolic glycolysis
Child terms with annotated genes: Cellular respiration > glycolysis > cytosolic glycolysis > phosphofructokinase activities > ATP-dependent phosphofructokinase (4); Cellular respiration > glycolysis > cytosolic glycolysis > phosphofructokinase activities > pyrophosphate-dependent phosphofructokinase (6)

Cellular respiration > glycolysis > cytosolic glycolysis > phosphofructokinase activities > ATP-dependent phosphofructokinase (4):
- TPR.G6505
- TPR.G13399
- TPR.G12318
- TPR.G39022

Cellular respiration > glycolysis > cytosolic glycolysis > phosphofructokinase activities > pyrophosphate-dependent phosphofructokinase (6):
- TPR.G17655
- TPR.G13139
- TPR.G37098
- TPR.G18596
- TPR.G36980
- TPR.G37001
